Ethanolamine degradation in Rhodococcus spelaei

Class: Amine and polyamine degradation. Proteins placed by automatic annotation (unreviewed entries).

Member: ethanolamine ammonia-lyase (EC 4.3.1.7). Genes: eutC (FK531_13275, A0A541B8V1), eutB (FK531_13270, A0A541B8W2)
  ethanolamine = acetaldehyde + NH4(+) [RHEA:15313]
